A KEGG organism pathway
Organism: Alicycliphilus denitrificans BC (Prokaryotes > Bacteria > Betaproteobacteria > Alicycliphilus)
The steps and any description are KEGG's general ones. This genome's genes are matched to them by orthology.

[Genes]
- Alide_3963: preprotein translocase, SecY subunit [K03076]
- Alide_0456: preprotein translocase, SecE subunit [K03073]
- Alide_1045: preprotein translocase, SecG subunit [K03075]
- Alide_4231: protein-export membrane protein SecD [K03072]
- Alide_4230: protein-export membrane protein SecF [K03074]
- Alide_4232: preprotein translocase, YajC subunit [K03210]
- Alide_4419: membrane protein insertase, YidC/Oxa1 family domain containing [K03217]
- Alide_0909: preprotein translocase, SecA subunit [K03070; EC 7.4.2.8]
- Alide_3435: protein-export protein SecB [K03071]
- Alide_3655: signal recognition particle protein [K03106; EC 3.6.5.4]
- ffs (Alide_R0034): SRP RNA; RNA component of signal recognition particle [K01983]
- Alide_3451: signal recognition particle-docking protein FtsY [K03110]
- Alide_0896: twin-arginine translocation protein, TatA/E family subunit [K03116]
- Alide_0897: twin-arginine translocation protein, TatB subunit [K03117]
- Alide_0898: Sec-independent protein translocase, TatC subunit [K03118]
- Alide_3175: signal peptidase I [K03100; EC 3.4.21.89]
- Alide_1176: lipoprotein signal peptidase [K03101; EC 3.4.23.36]

Name of this pathway: Protein export - Alicycliphilus denitrificans BC
KEGG pathway adn03060
Class: Genetic Information Processing > Folding, sorting and degradation
